Amino acid metabolism > biosynthesis > glutamate family > glutamate-derived amino acids > ornithine > N-acetylglutamate synthase
Ostreococcus lucimarinus, MapMan bin assignment (Mercator4 X4, Ensembl Plants 39)

Identifier: 4.1.1.1.1.1
Parent bin: Amino acid metabolism > biosynthesis > glutamate family > glutamate-derived amino acids > ornithine

Genes assigned to this bin (2):
- OSTLU_1828 (hypothetical protein)
- OSTLU_52011 (hypothetical protein)
